# Sphingolipid metabolism - Knoellia sp. S7-12
KEGG pathway kno00600
Organism: Knoellia sp. S7-12 (Prokaryotes > Bacteria > Actinomycetota > Knoellia)
Derived from the reference map by orthology, which does not show that the pathway is active here.
Only part of this genome's gene assignments is listed here.
Class: Metabolism > Lipid metabolism

## Reactions
Gangliotriaosylceramide-II3 sulfate => Lactosylceramide sulfate. Gangliotriaosylceramide-II3 sulfate + H2O <=> Lactosylceramide sulfate + N-Acetyl-D-galactosamine (R12963, EC 3.2.1.52). Catalysed by hexosaminidase: V6K52_15990.
Globoside => alpha-D-Galactosyl-(1->4)-beta-D-galactosyl-(1->4)-beta-D-glucosyl-(1<->1)-ceramide. alpha-D-Galactosyl-(1->4)-beta-D-galactosyl-(1->4)-beta-D-glucosyl-(1<->1)-ceramide + N-Acetyl-D-galactosamine <=> Globoside + H2O (R04184, EC 3.2.1.52). Catalysed by hexosaminidase: V6K52_15990.
N-Acetyl-D-galactosaminyl-(N-acetylneuraminyl)-D-galactosyl-D-glucosylceramide => GM3. N-Acetyl-D-galactosaminyl-(N-acetylneuraminyl)-D-galactosyl-D-glucosylceramide + H2O <=> GM3 + N-Acetyl-D-galactosamine (R04586, EC 3.2.1.52). Catalysed by hexosaminidase: V6K52_15990.
GA2 => Lactosylceramide. GA2 + H2O <=> Lactosylceramide + N-Acetyl-D-galactosamine (R03492, EC 3.2.1.52). Catalysed by hexosaminidase: V6K52_15990.
